Molybdopterin biosynthesis in Hyaloperonospora arabidopsidis Emoy2

Class: Cofactor biosynthesis. Proteins placed by automatic annotation (unreviewed entries).

Member: molybdopterin synthase (EC 2.8.1.12). Genes: HpaG804342 (M4BDH5)
  2 [molybdopterin-synthase sulfur-carrier protein]-C-terminal-Gly-aminoethanethioate + cyclic pyranopterin phosphate + H2O = molybdopterin + 2 [molybdopterin-synthase sulfur-carrier protein]-C-terminal Gly-Gly + 2 H(+) [RHEA:26333]
Member: molybdopterin molybdotransferase (EC 2.10.1.1); molybdopterin adenylyltransferase (EC 2.7.7.75). Genes: HpaG810610 (M4BVR6)
  adenylyl-molybdopterin + molybdate = Mo-molybdopterin + AMP + H(+) [RHEA:35047]
  molybdopterin + ATP + H(+) = adenylyl-molybdopterin + diphosphate [RHEA:31331]
Member: GTP 3',8-cyclase (EC 4.1.99.22). Genes: HpaG813499 (M4C332)
  GTP + AH2 + S-adenosyl-L-methionine = (8S)-3',8-cyclo-7,8-dihydroguanosine 5'-triphosphate + 5'-deoxyadenosine + L-methionine + A + H(+) [RHEA:49576]
Member: cyclic pyranopterin monophosphate synthase (EC 4.6.1.17). Genes: HpaG806007 (M4BHY1)
  (8S)-3',8-cyclo-7,8-dihydroguanosine 5'-triphosphate = cyclic pyranopterin phosphate + diphosphate [RHEA:49580]
